Clusters of the STRING functional association network
Organism: Ovis aries
Each line gives the genes, then the name.

ELMO3, DOCK2, ELMO1, W5P784_SHEEP, ELMO2, DOCK1 -> ELMO, armadillo-like helical domain, and DOCK N-terminus
W5NQX0_SHEEP, RHOH, GNA12, ARHGEF11, ROCK1, AKAP13, GNA13, ROCK2, W5Q4M2_SHEEP, ARHGEF12, RHOB, KALRN -> Sema4D induced cell migration and growth-cone collapse, and D5 dopamine receptor binding
W5NQX0_SHEEP, RHOH, ROCK1, ROCK2, W5Q4M2_SHEEP, RHOB, KALRN -> RHO GTPases Activate ROCKs, and Kalirin/Triple functional domain protein, SH3 domain 1
GNA12, ARHGEF11, AKAP13, GNA13, ARHGEF12 -> D5 dopamine receptor binding, and Regulator of G protein signalling-like domain
RASL10A, MARCOL, RND2, ABR, MYO9A -> Mixed, incl. Abr/Bcr, and Class IX myosin, motor domain
ARHGEF15, ECT2L, DOCK7, ARHGEF38, ARHGEF19, FGD5, DOCK10 -> Mixed, incl. Ephexin-like, and Dedicator of cytokinesis C/D, N-terminal
LINGO1, OMG, MAG, RHOQ, NGFR, ARHGDIG, RHOA, ARHGDIA, RTN4R, ARHGDIB -> Axonal growth inhibition (RHOA activation), and Rho protein GDP-dissociation inhibitor
RHOQ, ARHGDIG, RHOA, ARHGDIA, ARHGDIB -> Rho protein GDP-dissociation inhibitor, and GBD domain binding
LINGO1, OMG, MAG, NGFR, RTN4R -> Axonal growth inhibition (RHOA activation)
RAP1B, RALBP1, ARAP3, RGL1, RAPGEF2, RASAL3, W5P126_SHEEP, W5P130_SHEEP, PRKD1, ERAS, IQGAP3, ARHGAP5, RASA2, RRAS2, RASAL1, RAP1GAP, RASGRP2, W5PG02_SHEEP, RND3, PRKD3, RASGRP3, PRKD2, ARHGAP35, RAP2C, RALB, IQGAP1, MAP4K4, LOC101104530, W5PXK7_SHEEP, NF1, RASGRF1, W5Q034_SHEEP, RASGRF2, RAP2B, ZBTB38, CACNA2D3, RASA1, RASAL2, RAPGEF6, APBB1IP, IQGAP2, RALA, CACNG3, RAP1A, MAGI3, SPRED2, KRAS, SPRED1, RASGRP1, PLD1 -> Mixed, incl. Ras GTPase-activating protein, conserved site, and Ras-like guanine nucleotide exchange factor, N-terminal
RALBP1, RGL1, RASAL3, W5P126_SHEEP, W5P130_SHEEP, ERAS, IQGAP3, ARHGAP5, RASA2, RASAL1, W5PG02_SHEEP, RND3, ARHGAP35, RALB, IQGAP1, W5PXK7_SHEEP, NF1, W5Q034_SHEEP, RAP2B, ZBTB38, RASA1, RASAL2, IQGAP2, RALA, SPRED2, KRAS, SPRED1, PLD1 -> Ras GTPase-activating protein, conserved site, and p38MAPK events
RASAL3, IQGAP3, ARHGAP5, RASAL1, W5PG02_SHEEP, RND3, ARHGAP35, IQGAP1, W5PXK7_SHEEP, NF1, RASA1, RASAL2, IQGAP2, SPRED2, KRAS, SPRED1 -> Ras GTPase-activating protein, conserved site, and Rho GTPase-activating protein, FF domain
RASAL3, IQGAP3, ARHGAP5, W5PG02_SHEEP, RND3, ARHGAP35, IQGAP1, RASA1, RASAL2, IQGAP2 -> GTPase-activator protein for Ras-like GTPases, and Rho GTPase-activating protein, FF domain
ARHGAP5, RND3, ARHGAP35, RASA1, RASAL2 -> Rho GTPase-activating protein, FF domain, and Regulation of protein activation cascade
RASAL3, IQGAP3, W5PG02_SHEEP, IQGAP1, IQGAP2 -> RasGAP C-terminus, and Ras GTPase-activating protein
RASAL1, NF1, SPRED2, KRAS, SPRED1 -> WH1 domain, and Mast cell homeostasis
RALBP1, RGL1, ERAS, RALB, RALA, PLD1 -> p38MAPK events, and Phospholipase D family
RAP1B, ARAP3, RAPGEF2, PRKD1, RRAS2, RAP1GAP, RASGRP2, PRKD3, RASGRP3, PRKD2, RAP2C, MAP4K4, LOC101104530, RASGRF1, RASGRF2, CACNA2D3, RAPGEF6, APBB1IP, CACNG3, RAP1A, MAGI3, RASGRP1 -> Mixed, incl. Guanine nucleotide exchange factor for Ras-like GTPases, and Protein kinase D signaling
RAPGEF2, RRAS2, RASGRP2, RASGRP3, RAP2C, MAP4K4, LOC101104530, RASGRF1, RASGRF2, CACNA2D3, RAPGEF6, CACNG3, MAGI3, RASGRP1 -> Guanine nucleotide exchange factor for Ras-like GTPases, and Rap protein signal transduction
RRAS2, RASGRP2, RASGRP3, RASGRF1, RASGRF2, CACNG3, RASGRP1 -> Guanine nucleotide exchange factor for Ras-like GTPases, and Positive regulation of glial cell migration
RAPGEF2, RAP2C, LOC101104530, RAPGEF6, MAGI3 -> Rap protein signal transduction, and Peptidase M50
RAP1B, ARAP3, RAP1GAP, APBB1IP, RAP1A -> Negative regulation of synaptic vesicle exocytosis, and ARAP, RhoGAP domain
ARL4D, W5NQ22_SHEEP, MAP3K5, W5NQH3_SHEEP, MAPK8, MAPK9, MLF1, MAPK8IP1, MAP2K3, MAP2K7, W5NZE2_SHEEP, NFATC3, KSR2, MAPK3, MAPK10, MAPK4, MARK3, ZFP36, MAPKAPK2, HRAS, MAP3K1, MRAS, MAPKAPK3, BEX3, DUSP4, SHOC2, MAPKAPK5, MAP2K2, YWHAE, MAPK14, MAPK13, DUSP10, ARAF, MAP3K3, BRAF, MAP2K6, MAP2K4, MAPK1, RAF1, CBY1, W5Q2U3_SHEEP, MAP3K2, DIRAS1, LRRD1, MAP2K1, RAPH1, MAP2K5, BRAP, YWHAZ, W5QBP5_SHEEP, MAPK8IP2, MOS, MAPK6 -> Mixed, incl. MAP kinase kinase activity, and MAP kinase activity
W5NQ22_SHEEP, W5NQH3_SHEEP, MLF1, W5NZE2_SHEEP, KSR2, MAPK3, MARK3, HRAS, MRAS, BEX3, SHOC2, MAP2K2, YWHAE, ARAF, MAP3K3, BRAF, MAPK1, RAF1, CBY1, W5Q2U3_SHEEP, MAP3K2, DIRAS1, LRRD1, MAP2K1, RAPH1, MAP2K5, BRAP, YWHAZ, W5QBP5_SHEEP, MOS -> Mixed, incl. Negative feedback regulation of MAPK pathway, and RAF activation
W5NQH3_SHEEP, KSR2, MAPK3, MARK3, HRAS, MAP2K2, ARAF, MAP3K3, BRAF, MAPK1, RAF1, W5Q2U3_SHEEP, MAP3K2, DIRAS1, MAP2K1, RAPH1, MAP2K5, BRAP, YWHAZ, MOS -> Mixed, incl. Negative feedback regulation of MAPK pathway, and Kinase suppressor of RAS, SAM-like domain
W5NQH3_SHEEP, KSR2, MAPK3, HRAS, MAP2K2, ARAF, BRAF, MAPK1, RAF1, MAP2K1, BRAP, YWHAZ, MOS -> Mixed, incl. Negative feedback regulation of MAPK pathway, and Kinase suppressor of RAS, SAM-like domain
MAPK3, HRAS, MAP2K2, MAPK1, RAF1, MAP2K1, MOS -> Negative feedback regulation of MAPK pathway, and Negative regulation of meiotic chromosome separation
EEF2, RPS6KB2, RPS6, RPS6KB1, EEF2K, EIF4B -> Mixed, incl. Ribosomal protein S6 kinase activity, and RNA strand-exchange activity
W5NQ22_SHEEP, MLF1, W5NZE2_SHEEP, BEX3, YWHAE, CBY1 -> NADE modulates death signalling, and Myeloid leukemia factor
MAP3K5, MAPK8, MAPK9, MAPK8IP1, MAP2K3, MAP2K7, NFATC3, MAPK10, MAPK4, ZFP36, MAPKAPK2, MAP3K1, MAPKAPK3, MAPKAPK5, MAPK14, MAPK13, DUSP10, MAP2K6, MAP2K4, MAPK8IP2, MAPK6 -> Mixed, incl. MAP kinase activity, and p38MAPK cascade
MAP3K5, MAPK8, MAPK9, MAP2K3, MAP2K7, NFATC3, MAPK10, MAP3K1, MAPKAPK3, MAPK14, MAPK13, MAP2K6, MAP2K4 -> Mixed, incl. Mitogen-activated protein (MAP) kinase, conserved site, and MAP kinase kinase activity
MAPK9, MAP2K7, MAPK10, MAP3K1, MAP2K4 -> JUN kinase activity, and Zinc finger, SWIM-type
MAP3K5, MAP2K3, MAPKAPK3, MAPK14, MAPK13, MAP2K6 -> Mitogen-activated protein (MAP) kinase p38-like, and p38MAPK cascade
MAPK4, ZFP36, MAPKAPK2, MAPKAPK5, MAPK6 -> MAP kinase activated protein kinase, C-terminal, and RNA-binding protein ZFP36-like
SGK2, SIRT1, FOXO1, AKT3, W5PD66_SHEEP, FOXO3, SGK1, FOXO4, SGK3, PDPK1, FOXO6 -> Mixed, incl. FOXO protein, transactivation domain, and Activation of AKT2
SIRT1, FOXO1, AKT3, FOXO3, FOXO4 -> FOXO protein, transactivation domain, and Protein depropionylation
KHDRBS1, LAT, BTK, PLCG1, GP6, PIK3R6, PIK3R3, PIK3R5, FRS3, LCP2, SHC1, CSK, FGR, PIK3CG, VAV1, PIK3R1, IRS2, RAPGEF1, BCAR1, W5P9S7_SHEEP, PIK3CB, BLNK, AXL, PIK3CD, SHC3, FCER1A, SYK, SOS1, SHC2, PIK3AP1, PAG1, PLCG2, YES1, PTPN11, FYN, FCER1G, STAP2, GRB2, SRMS, PTK6, GAB1, ITK, MATK, CRK, MS4A2, W5PVF2_SHEEP, LYN, CBL, CRKL, TXK, GRAP2, FER, VAV3, PTPN22, FRS2, IRS1, SOS2, PIK3CA, LCK -> GPVI-mediated activation cascade, and SH2 domain superfamily
LAT, BTK, PLCG1, GP6, PIK3R6, PIK3R3, PIK3R5, FRS3, LCP2, SHC1, FGR, PIK3CG, VAV1, PIK3R1, IRS2, RAPGEF1, W5P9S7_SHEEP, PIK3CB, BLNK, AXL, PIK3CD, SHC3, FCER1A, SYK, SOS1, SHC2, PIK3AP1, PLCG2, PTPN11, FYN, FCER1G, GRB2, GAB1, ITK, CRK, MS4A2, W5PVF2_SHEEP, LYN, CBL, CRKL, TXK, GRAP2, VAV3, FRS2, IRS1, SOS2, PIK3CA -> Mixed, incl. GPVI-mediated activation cascade, and Signaling by Erythropoietin
LAT, BTK, PLCG1, PIK3R6, PIK3R3, PIK3R5, FRS3, LCP2, SHC1, FGR, PIK3CG, VAV1, PIK3R1, IRS2, RAPGEF1, W5P9S7_SHEEP, PIK3CB, BLNK, AXL, PIK3CD, SHC3, SYK, SOS1, SHC2, PIK3AP1, PLCG2, PTPN11, GRB2, GAB1, ITK, CRK, W5PVF2_SHEEP, CBL, CRKL, TXK, GRAP2, VAV3, FRS2, IRS1, SOS2, PIK3CA -> Signaling by Erythropoietin, and Phosphotyrosine residue binding
LAT, BTK, PLCG1, FRS3, LCP2, SHC1, FGR, VAV1, RAPGEF1, W5P9S7_SHEEP, BLNK, AXL, SHC3, SYK, SOS1, SHC2, PLCG2, PTPN11, GRB2, GAB1, ITK, CRK, CBL, CRKL, TXK, GRAP2, VAV3, FRS2, SOS2 -> Mixed, incl. Phosphotyrosine residue binding, and Signaling by NTRK2 (TRKB)
